Metabolic network rhea_LEIMA of Leishmania major: one group of reactions.

- alpha-tubulin N-acetyltransferase: L-lysyl-[alpha-tubulin] + acetyl-CoA <=> N(6)-acetyl-L-lysyl-[alpha-tubulin] + CoA [generic compartment 1]. Genes: LMJF_25_1150
- protein acetyllysine N-acetyltransferase: N(6)-acetyl-L-lysyl-[protein] + NAD(+) + H2O <=> L-lysyl-[protein] + nicotinamide + 2''-O-acetyl-ADP-D-ribose [generic compartment 1]. Genes: SIR2RP1 or LMJF_23_1210
- citrate synthase (unknown stereospecificity): acetyl-CoA + oxaloacetate + H2O <=> citrate + CoA + H(+) [generic compartment 1]. Genes: LMJF_18_0680

Group: Transferases: acyltransferases (EC 2.3)
